A KEGG organism pathway
Organism: Sphingobacterium mizutaii (Prokaryotes > Bacteria > Bacteroidota > Sphingobacterium)
Genes are placed on KEGG's reference pathway by orthology. The organism may not use every step.
Only part of this genome's gene assignments is listed here.

## Genes
* secA (4412673_00018): preprotein translocase subunit SecA [K03070; EC 7.4.2.8]
* secY (4412673_03366): preprotein translocase subunit SecY [K03076]
* lepB (4412673_00396): Signal peptidase I [K03100; EC 3.4.21.89]
* 4412673_00676: lipoprotein signal peptidase [K03101; EC 3.4.23.36]
* ffh (4412673_00685): Fifty-four homolog [K03106; EC 3.6.5.4]
* ftsY (4412673_00039): fused signal recognition particle receptor [K03110]
* tatAd_1 (4412673_00885): sec-independent protein translocase protein TatA [K03116]
* tatAd_2 (4412673_03112): sec-independent protein translocase protein TatA [K03116]
* tatC2 (4412673_00711): sec-independent protein translocase protein TatC [K03118]
* yajC (4412673_02910): preprotein translocase subunit YajC [K03210]
* yidC (4412673_00905): YidC/Oxa1 family membrane protein insertase [K03217]
* secDF (4412673_01317): SecD/SecF fusion protein [K12257]
* 4412673_02345: signal peptidase I [K13280; EC 3.4.21.89]

The pathway described above: Protein export - Sphingobacterium mizutaii
KEGG pathway smiz03060
Class: Genetic Information Processing > Folding, sorting and degradation
